L-threonine degradation via propanoate pathway in Anaerococcus obesiensis

Class: Amino-acid degradation. Proteins placed by automatic annotation (unreviewed entries).

Sub-pathway: propanoate from L-threonine
Step 1 of 4: threonine ammonia-lyase (EC 4.3.1.19). Genes: I6H46_01965 (A0A7T7ZVT1)
  L-threonine = 2-oxobutanoate + NH4(+) [RHEA:22108]
